Organism: Trichuris trichiura. Proteins placed by automatic annotation (unreviewed entries).

Sub-pathway: UDP-alpha-D-xylose from UDP-alpha-D-glucuronate
Step 1 of 1: UDP-glucuronate decarboxylase (EC 4.1.1.35). Genes: TTRE_0000358501 (A0A077Z6R3)
  UDP-alpha-D-glucuronate + H(+) = UDP-alpha-D-xylose + CO2 [RHEA:23916]

Pathway: UDP-alpha-D-xylose biosynthesis (nucleotide-sugar biosynthesis) in Trichuris trichiura.
